Organism: Thioflexithrix psekupsensis. Proteins placed by automatic annotation (unreviewed entries).

Member: pyruvate, water dikinase (EC 2.7.9.2). Genes: TPSD3_01940 (A0A251XAF2)
  pyruvate + ATP + H2O = phosphoenolpyruvate + AMP + phosphate + 2 H(+) [RHEA:11364]
Member: glucose-6-phosphate isomerase (EC 5.3.1.9). Genes: pgi (TPSD3_11070, A0A251X605)
  alpha-D-glucose 6-phosphate = beta-D-fructose 6-phosphate [RHEA:11816]
Member: triose-phosphate isomerase (EC 5.3.1.1). Genes: tpiA (TPSD3_10100, A0A251XAB2)
  D-glyceraldehyde 3-phosphate = dihydroxyacetone phosphate [RHEA:18585]
Member: phosphoenolpyruvate carboxykinase (ATP) (EC 4.1.1.49). Genes: pckA (TPSD3_13090, A0A251X3V1)
  oxaloacetate + ATP = phosphoenolpyruvate + ADP + CO2 [RHEA:18617]

Pathway: gluconeogenesis (carbohydrate biosynthesis) in Thioflexithrix psekupsensis.
